# Alanine, aspartate and glutamate metabolism - Kluyvera cryocrescens
KEGG pathway kcy00250
Organism: Kluyvera cryocrescens (Prokaryotes > Bacteria > Enterobacteria > Kluyvera)
Genes are placed on KEGG's reference pathway by orthology. The organism may not use every step.
Class: Metabolism > Amino acid metabolism

[GABA (gamma-Aminobutyrate) shunt (module M00027, partly present)]
1) L-Glutamate => 4-Aminobutanoate. Reaction R00261. No gene is listed for this step.
2) 4-Aminobutanoate <=> Succinate semialdehyde. 4-Aminobutanoate + 2-Oxoglutarate <=> Succinate semialdehyde + L-Glutamate (R01648, EC 2.6.1.19). Catalysed by 4-aminobutyrate aminotransferase: RIN60_01530.
3) Succinate semialdehyde => Succinate. Succinate semialdehyde + NAD+ + H2O <=> Succinate + NADH + H+ (R00713, EC 1.2.1.16, 1.2.1.24). Catalysed by succinate-semialdehyde dehydrogenase / glutarate-semialdehyde dehydrogenase: RIN60_02450, RIN60_19760; succinate-semialdehyde dehydrogenase: sad (RIN60_10995). Alternatively: Succinate semialdehyde + NADP+ + H2O <=> Succinate + NADPH + H+ (R00714, EC 1.2.1.16, 1.2.1.79). Catalysed by succinate-semialdehyde dehydrogenase / glutarate-semialdehyde dehydrogenase: RIN60_02450, RIN60_19760; succinate-semialdehyde dehydrogenase: sad.

[Further reactions]
- L-Glutamate <=> Ammonia + 2-Oxoglutarate. L-Glutamate + NAD+ + H2O <=> 2-Oxoglutarate + Ammonia + NADH + H+ (R00243, EC 1.4.1.3). Catalysed by glutamate dehydrogenase (NAD(P)+): RIN60_08855.
- L-Glutamate <=> Ammonia + 2-Oxoglutarate. L-Glutamate + NADP+ + H2O <=> 2-Oxoglutarate + Ammonia + NADPH + H+ (R00248, EC 1.4.1.13, 1.4.1.3, 1.4.1.4). Catalysed by glutamate dehydrogenase (NAD(P)+): RIN60_08855; glutamate dehydrogenase (NADP+): gdhA (RIN60_13225); glutamate synthase (NADPH) large chain: gltB (RIN60_02555); glutamate synthase (NADPH) small chain: gltD (RIN60_02550).
- L-Glutamine + 2-Oxoglutarate => L-Glutamate. 2 L-Glutamate + NADP+ <=> L-Glutamine + 2-Oxoglutarate + NADPH + H+ (R00114, EC 1.4.1.13). Catalysed by glutamate synthase (NADPH) large chain: gltB; glutamate synthase (NADPH) small chain: gltD.
- L-Glutamate => L-Glutamine. ATP + L-Glutamate + Ammonia <=> ADP + Orthophosphate + L-Glutamine (R00253, EC 6.3.1.2). Catalysed by glutamine synthetase: glnA (RIN60_22485).
- L-Glutamine => Ammonia + L-Glutamate. L-Glutamine + H2O <=> L-Glutamate + Ammonia (R00256, EC 3.5.1.2, 6.3.5.5). Catalysed by glutaminase: glsB (RIN60_11000); carbamoyl-phosphate synthase large subunit: carB (RIN60_19270); carbamoyl-phosphate synthase small subunit: carA (RIN60_19275).
- L-Glutamine => Carbamoyl phosphate. 2 ATP + L-Glutamine + HCO3- + H2O <=> 2 ADP + Orthophosphate + L-Glutamate + Carbamoyl phosphate (R00575, EC 6.3.5.5). Catalysed by carbamoyl-phosphate synthase large subunit: carB; carbamoyl-phosphate synthase small subunit: carA.
- 2-Oxoglutaramate => 2-Oxoglutarate. 2-Oxoglutaramate + H2O <=> 2-Oxoglutarate + Ammonia (R00269, EC 3.5.1.3). Catalysed by omega-amidase: RIN60_18330.
- L-Glutamine => D-Glucosamine 6-phosphate. L-Glutamine + D-Fructose 6-phosphate <=> L-Glutamate + D-Glucosamine 6-phosphate (R00768, EC 2.6.1.16). Catalysed by glutamine---fructose-6-phosphate transaminase (isomerizing): glmS (RIN60_22710).
- L-Glutamine => 5-Phosphoribosylamine. 5-Phosphoribosylamine + Diphosphate + L-Glutamate <=> L-Glutamine + 5-Phospho-alpha-D-ribose 1-diphosphate + H2O (R01072, EC 2.4.2.14). Catalysed by amidophosphoribosyltransferase: purF (RIN60_07110).
- (S)-1-Pyrroline-5-carboxylate <=> L-Glutamate. (S)-1-Pyrroline-5-carboxylate + NAD+ + 2 H2O <=> L-Glutamate + NADH + H+ (R00707, EC 1.2.1.88). Catalysed by RHH-type transcriptional regulator, proline utilization regulon repressor / proline dehydrogenase / delta 1-pyrroline-5-carboxylate dehydrogenase: putA (RIN60_14070).
- (S)-1-Pyrroline-5-carboxylate <=> L-Glutamate. (S)-1-Pyrroline-5-carboxylate + NADP+ + 2 H2O <=> L-Glutamate + NADPH + H+ (R00708, EC 1.2.1.88). Catalysed by RHH-type transcriptional regulator, proline utilization regulon repressor / proline dehydrogenase / delta 1-pyrroline-5-carboxylate dehydrogenase: putA.
- L-Alanine <=> Pyruvate. L-Alanine + 2-Oxoglutarate <=> Pyruvate + L-Glutamate (R00258, EC 2.6.1.2). Catalysed by alanine-synthesizing transaminase: alaA (RIN60_07220).
- 2-Oxosuccinamate => Oxaloacetate. 2-Oxosuccinamate + H2O <=> Oxaloacetate + Ammonia (R00348, EC 3.5.1.3). Catalysed by omega-amidase: RIN60_18330.
- L-Aspartate <=> Oxaloacetate. L-Aspartate + 2-Oxoglutarate <=> Oxaloacetate + L-Glutamate (R00355, EC 2.6.1.1). Catalysed by aspartate aminotransferase: RIN60_15145.
- L-Aspartate => Oxaloacetate. L-Aspartate + H2O + Oxygen <=> Oxaloacetate + Ammonia + Hydrogen peroxide (R00357, EC 1.4.3.16). Catalysed by L-aspartate oxidase: nadB (RIN60_05715).
- L-Aspartate => L-Asparagine. ATP + L-Aspartate + Ammonia <=> AMP + Diphosphate + L-Asparagine (R00483, EC 6.3.1.1). Catalysed by aspartate--ammonia ligase: asnA (RIN60_22630).
- L-Asparagine => L-Aspartate. L-Asparagine + H2O <=> L-Aspartate + Ammonia (R00485, EC 3.5.1.1). Catalysed by L-asparaginase: ansA (RIN60_13260); L-asparaginase / beta-aspartyl-peptidase: iaaA (RIN60_15775).
- L-Aspartate => Fumarate. L-Aspartate <=> Fumarate + Ammonia (R00490, EC 4.3.1.1). Catalysed by aspartate ammonia-lyase: aspA (RIN60_20635).
- L-Aspartate <=> L-Asparagine. ATP + L-Aspartate + L-Glutamine + H2O <=> AMP + Diphosphate + L-Asparagine + L-Glutamate (R00578, EC 6.3.5.4). Catalysed by asparagine synthase (glutamine-hydrolysing): asnB (RIN60_16510).
- L-Aspartate => N6-(1,2-Dicarboxyethyl)-AMP. GTP + IMP + L-Aspartate <=> GDP + Orthophosphate + N6-(1,2-Dicarboxyethyl)-AMP (R01135, EC 6.3.4.4). Catalysed by adenylosuccinate synthase: purA (RIN60_20420).
- N6-(1,2-Dicarboxyethyl)-AMP => Fumarate. N6-(1,2-Dicarboxyethyl)-AMP <=> Fumarate + AMP (R01083, EC 4.3.2.2). Catalysed by adenylosuccinate lyase: RIN60_06850, purB (RIN60_13535).
- L-Aspartate => N-Carbamoyl-L-aspartate. Carbamoyl phosphate + L-Aspartate <=> Orthophosphate + N-Carbamoyl-L-aspartate (R01397, EC 2.1.3.2). Catalysed by aspartate carbamoyltransferase catalytic subunit: pyrB (RIN60_20065); aspartate carbamoyltransferase regulatory subunit: pyrI (RIN60_20070).
- L-Aspartate => N-(L-Arginino)succinate. ATP + L-Citrulline + L-Aspartate <=> AMP + Diphosphate + N-(L-Arginino)succinate (R01954, EC 6.3.4.5). Catalysed by argininosuccinate synthase: argG (RIN60_02750).
- N-(L-Arginino)succinate => Fumarate. N-(L-Arginino)succinate <=> Fumarate + L-Arginine (R01086, EC 4.3.2.1). Catalysed by argininosuccinate lyase: argH (RIN60_22095).

[Compounds on the reference map, across all species]
Ammonia; Pyruvate; L-Glutamate; 2-Oxoglutarate; Oxaloacetate; L-Alanine; Succinate; L-Aspartate; L-Glutamine; Fumarate; L-Asparagine; Citrate; Carbamoyl phosphate; Succinate semialdehyde; 4-Aminobutanoate; D-Glucosamine 6-phosphate; D-Aspartate; N-Carbamoyl-L-aspartate; 2-Oxoglutaramate; N-Acetyl-L-aspartate; 2-Oxosuccinamate; 5-Phosphoribosylamine; N-(L-Arginino)succinate; N6-(1,2-Dicarboxyethyl)-AMP; (S)-1-Pyrroline-5-carboxylate; N-Acetylaspartylglutamate; beta-Citryl-L-glutamate; N-Acetylaspartylglutamylglutamate

[Related pathways]
- Glycolysis / Gluconeogenesis; Citrate cycle (TCA cycle); Arginine biosynthesis; Purine metabolism; Pyrimidine metabolism; Glycine, serine and threonine metabolism; Monobactam biosynthesis; Lysine biosynthesis; Arginine and proline metabolism; Histidine metabolism; beta-Alanine metabolism; Cyanoamino acid metabolism; D-Amino acid metabolism; Glutathione metabolism; Amino sugar and nucleotide sugar metabolism; Pyruvate metabolism; Glyoxylate and dicarboxylate metabolism; Butanoate metabolism; C5-Branched dibasic acid metabolism; Nicotinate and nicotinamide metabolism; Pantothenate and CoA biosynthesis; Porphyrin metabolism; Nitrogen metabolism
